Glyoxylate and dicarboxylate metabolism in Epibacterium ulvae U95
Subsystem of EMBL GEMs Epibacterium ulvae U95, a genome-scale metabolic model of Epibacterium ulvae U95. It holds 3 reactions and 5 genes.
The model file names no subsystems; reactions are grouped by the subsystem or pathway that their identifiers have in BiGG, VMH, KEGG or MetaCyc, so a group may be only a fragment of its pathway.

1. Glycolate oxidase, EC 1.1.3.15
   Glycolate + O2 => Glyoxylate + Hydrogen peroxide  (cytosol)
   Genes: WP_090219919.1 and WP_090219921.1 and WP_090219924.1

2. Glyoxylate oxidase
   Glyoxylate + H2O + NAD+ => 2 H+ + NADH + Oxalate  (cytosol)
   Genes: WP_090219139.1

3. Glycine oxidase, EC 1.4.3.19, 1.4.3.3
   Glycine + H2O + O2 => Glyoxylate + Hydrogen peroxide + Ammonium  (cytosol)
   Genes: WP_090219303.1